# Glycerolipid metabolism - Schlesneria sp. DSM 10557
KEGG pathway schl00561
Organism: Schlesneria sp. DSM 10557 (Prokaryotes > Bacteria > Planctomycetota > Schlesneria)
Derived from the reference map by orthology, which does not show that the pathway is active here.
Only part of this genome's gene assignments is listed here.
Class: Metabolism > Lipid metabolism

[Reactions]
Glycerol => sn-Glycerol 3-phosphate. ATP + Glycerol <=> ADP + sn-Glycerol 3-phosphate (R00847, EC 2.7.1.30). Catalysed by glycerol kinase: glpK (QJS52_10535).
Acyl phosphate + sn-Glycerol 3-phosphate => 1-Acyl-sn-glycerol 3-phosphate. Acyl phosphate + sn-Glycerol 3-phosphate <=> 1-Acyl-sn-glycerol 3-phosphate + Orthophosphate (R12241, EC 2.3.1.275). Catalysed by acyl phosphate:glycerol-3-phosphate acyltransferase: plsY (QJS52_04945).
D-Glyceraldehyde <=> D-Glycerate. D-Glyceraldehyde + NAD+ + H2O <=> D-Glycerate + NADH + H+ (R01752, EC 1.2.1.3). Catalysed by aldehyde dehydrogenase (NAD+): QJS52_08500, QJS52_13080.
Acyl-[acyl-carrier protein] => Acyl phosphate. Acyl-[acyl-carrier protein] + Orthophosphate <=> Acyl phosphate + Acyl-carrier protein (R12240, EC 2.3.1.274). Catalysed by phosphate acyltransferase: plsX (QJS52_10415).
